Organism: Atopobium oral taxon 416 W9116, genome GCF_018128285.1 (Actinomycetota); 4 of 8 orthologous groups of one pathway present.

- PlsC, 1-acyl-sn-glycerol-3-phosphate acyltransferase (COG0204; EC 2.3.1.51): J4859_RS09070 (WP_212329217.1, 529 aa)
- CdsA, CDP-diglyceride synthetase (COG0575; EC 2.7.7.41): J4859_RS09360 (WP_212329322.1, 317 aa)
- PgsA, Phosphatidylglycerophosphate synthase (COG0558; EC 2.7.8.5): J4859_RS08630 (WP_212329063.1, 213 aa), J4859_RS08760 (WP_212329115.1, 245 aa)
- PgpB, Membrane-associated phospholipid phosphatase (COG0671; EC 3.1.3.27): J4859_RS15760 (WP_212331453.1, 234 aa)
Not found in this genome: PlsB (COG2937), Cls (COG1502), Psd (COG0688), PgpA (COG1267)

Pathway or system: Phospholipid biosynthesis.
